Chlorella Ohadii GEM (fayazsoleymani/c_ohadii_GEM): flavin biosynthesis II (archaea)
Organism: Chlorella ohadii
5 reactions and 9 genes.

1. adenosine kinase, EC 2.7.1.20
   adenosine + ATP → AMP + H+ + ADP  (cytoplasm)
   Genes: KAI7844663.1

2. Man9GlcNAc2 1,2-alpha-mannosidase, EC 3.2.1.113
   Man9GlcNAc2-proteins + 4 H2O → 4 beta-D-mannopyranose + Mannosyl5-N-Glycans  (cytoplasm)
   Genes: KAI7835449.1 or KAI7837180.1

3. 3,4-dihydroxy-2-butanone 4-phosphate synthase;3,4 dihydroxy-2-butanone-4-phosphate synthase;3,4-dihydroxy-2-butanone-4-phosphate synthase, EC 4.1.99.12
   D-ribulose 5-phosphate → formate + H+ + 1-deoxy-L-glycero-tetrulose 4-phosphate  (cytoplasm)
   Genes: KAI7846080.1

4. 6-methylsalicylate synthase, EC 2.3.1.165
   acetyl-CoA + 3 malonyl-CoA + NADPH + 3 H+ → 3 CO2 + 4 CoA + 6-methylsalicylate + NADP+ + H2O  (cytoplasm)
   Genes: (KAI7839836.1 and KAI7841988.1 and KAI7841989.1) or KAI7844434.1

5. solanesyl diphosphate synthase, EC 2.5.1.84
   7 isopentenyl diphosphate + geranyl diphosphate → all-trans-nonaprenyl diphosphate + 7 diphosphate  (chloroplast)
   Genes: KAI7837450.1

Genes: KAI7844663.1, KAI7835449.1, KAI7837180.1, KAI7846080.1, KAI7839836.1, KAI7841988.1, KAI7841989.1, KAI7844434.1, KAI7837450.1